Tyrosine metabolism in Nocardioides luteus BAFB
Subsystem of EMBL GEMs Nocardioides luteus BAFB, a genome-scale metabolic model of Nocardioides luteus BAFB. It holds 6 reactions and 5 genes.
The model file names no subsystems; reactions are grouped by the subsystem or pathway that their identifiers have in BiGG, VMH, KEGG or MetaCyc, so a group may be only a fragment of its pathway.

1. 4 Hydroxyphenylpyruvateoxygen oxidoreductase (34HPPOR), EC 1.13.11.27
   3-(4-Hydroxyphenyl)pyruvate + O2 → CO2 + Homogentisate  (cytosol)
   Genes: WP_045551152.1

2. Homogentisateoxygen 1 2 oxidoreductase  decyclizing (HGNTOR), EC 1.13.11.5
   O2 + Homogentisate → H+ + 4 Maleylacetoacetate  (cytosol)
   Genes: WP_045549921.1

3. Maleylacetoacetate isomerase (MACACI), EC 5.2.1.2
   4 Maleylacetoacetate → 4 Fumarylacetoacetate  (cytosol)

4. Fumarylacetoacetase (FUMAC), EC 3.7.1.2
   H2O + 4 Fumarylacetoacetate → Acetoacetate + Fumarate + H+  (cytosol)
   Genes: WP_045548370.1 or WP_045550593.1

5. 5 carboxymethyl 2 hydroxymuconate delta isomerase (5CM2HMUDI), EC 5.3.3.10
   5-Carboxymethyl-2-hydroxymuconate → 5-Carboxy-2-oxohept-3-enedioate  (cytosol)

6. 2-hydroxyhepta-2,4-diene-1,7-dioate isomerase (HHDDI)
   2-Hydroxyhepta-2-4-dienedioate ⇌ 2-Oxohept-3-ene-1,7-dioate  (cytosol)
   Genes: WP_045548754.1